Arginine and proline metabolism - Thioclava litoralis
KEGG pathway tlb00330
Organism: Thioclava litoralis (Prokaryotes > Bacteria > Alphaproteobacteria > Thioclava)
Derived from the reference map by orthology, which does not show that the pathway is active here.
Only part of this genome's gene assignments is listed here.
Class: Metabolism > Amino acid metabolism

Proline degradation, proline => glutamate (module M00970, complete in this genome):
Step 1: L-Proline => (S)-1-Pyrroline-5-carboxylate. L-Proline + Quinone <=> (S)-1-Pyrroline-5-carboxylate + Hydroquinone (R01253, EC 1.5.5.2). Catalysed by RHH-type transcriptional regulator, proline utilization regulon repressor / proline dehydrogenase / delta 1-pyrroline-5-carboxylate dehydrogenase: putA (RPE78_05300).
Step 2: (S)-1-Pyrroline-5-carboxylate <=> L-Glutamate 5-semialdehyde. L-Glutamate 5-semialdehyde <=> (S)-1-Pyrroline-5-carboxylate + H2O (R03314). Non-enzymatic.
Step 3: L-Glutamate 5-semialdehyde => L-Glutamate. L-Glutamate 5-semialdehyde + NADP+ + H2O <=> L-Glutamate + NADPH + H+ (R13148, EC 1.2.1.88). Catalysed by RHH-type transcriptional regulator, proline utilization regulon repressor / proline dehydrogenase / delta 1-pyrroline-5-carboxylate dehydrogenase: putA.

Further reactions:
  Agmatine => Putrescine. Agmatine + H2O <=> Putrescine + Urea (R01157, EC 3.5.3.11). Catalysed by agmatinase: speB (RPE78_11935).
  N4-Acetylaminobutanal => 4-Acetamidobutanoate. N4-Acetylaminobutanal + NAD+ + H2O <=> 4-Acetamidobutanoate + NADH + H+ (R05050, EC 1.2.1.3). Catalysed by aldehyde dehydrogenase (NAD+): RPE78_07190.
  L-Glutamate => L-Glutamyl 5-phosphate. ATP + L-Glutamate <=> ADP + L-Glutamyl 5-phosphate (R00239, EC 2.7.2.11). Catalysed by glutamate 5-kinase: proB (RPE78_01045).
  L-Arginine => L-Ornithine. L-Arginine + H2O <=> L-Ornithine + Urea (R00551, EC 3.5.3.1). Catalysed by arginase: rocF (RPE78_11205), rocF (RPE78_17125).
  4-Guanidinobutanamide => 4-Guanidinobutanoate. 4-Guanidinobutanamide + H2O <=> 4-Guanidinobutanoate + Ammonia (R03180, EC 3.5.1.4). Catalysed by amidase: RPE78_15935.
  4-Guanidinobutanoate <=> 4-Aminobutanoate. 4-Guanidinobutanoate + H2O <=> 4-Aminobutanoate + Urea (R01990, EC 3.5.3.7). Catalysed by guanidinobutyrase: speB (RPE78_17105).
  4-Aminobutyraldehyde => 4-Aminobutanoate. 4-Aminobutyraldehyde + NADP+ + H2O <=> 4-Aminobutanoate + NADPH + H+ (R01986, EC 1.2.1.3). Catalysed by aldehyde dehydrogenase (NAD+): RPE78_07190.
  4-Aminobutyraldehyde => 4-Aminobutanoate. 4-Aminobutyraldehyde + NAD+ + H2O <=> 4-Aminobutanoate + NADH + H+ (R02549, EC 1.2.1.3). Catalysed by aldehyde dehydrogenase (NAD+): RPE78_07190.
  Carboxyspermidine => Spermidine. Carboxyspermidine <=> Spermidine + CO2 (R09081, EC 4.1.1.96). Catalysed by carboxynorspermidine decarboxylase: nspC (RPE78_06155).
  L-Glutamate 5-semialdehyde => L-Glutamate. L-Glutamate 5-semialdehyde + NAD+ + H2O <=> L-Glutamate + NADH + H+ (R00245, EC 1.2.1.88). Catalysed by RHH-type transcriptional regulator, proline utilization regulon repressor / proline dehydrogenase / delta 1-pyrroline-5-carboxylate dehydrogenase: putA.
  (S)-1-Pyrroline-5-carboxylate => L-Glutamate. (S)-1-Pyrroline-5-carboxylate + NAD+ + 2 H2O <=> L-Glutamate + NADH + H+ (R00707, EC 1.2.1.88). Catalysed by RHH-type transcriptional regulator, proline utilization regulon repressor / proline dehydrogenase / delta 1-pyrroline-5-carboxylate dehydrogenase: putA.
  L-4-Hydroxyglutamate semialdehyde => L-erythro-4-Hydroxyglutamate. L-erythro-4-Hydroxyglutamate + NADH + H+ <=> L-4-Hydroxyglutamate semialdehyde + NAD+ + H2O (R05051, EC 1.2.1.88). Catalysed by RHH-type transcriptional regulator, proline utilization regulon repressor / proline dehydrogenase / delta 1-pyrroline-5-carboxylate dehydrogenase: putA.
  L-erythro-4-Hydroxyglutamate => (4R)-4-Hydroxy-2-oxoglutarate. D-Aspartate + (4R)-4-Hydroxy-2-oxoglutarate <=> Oxaloacetate + L-erythro-4-Hydroxyglutamate (R05053, EC 2.6.1.21). Catalysed by D-alanine transaminase: RPE78_05375.
  L-1-Pyrroline-3-hydroxy-5-carboxylate => L-erythro-4-Hydroxyglutamate. L-1-Pyrroline-3-hydroxy-5-carboxylate + NAD+ + 2 H2O <=> L-erythro-4-Hydroxyglutamate + NADH + H+ (R04444, EC 1.2.1.88). Catalysed by RHH-type transcriptional regulator, proline utilization regulon repressor / proline dehydrogenase / delta 1-pyrroline-5-carboxylate dehydrogenase: putA.
  L-1-Pyrroline-3-hydroxy-5-carboxylate => L-erythro-4-Hydroxyglutamate. L-1-Pyrroline-3-hydroxy-5-carboxylate + NADP+ + 2 H2O <=> L-erythro-4-Hydroxyglutamate + NADPH + H+ (R04445, EC 1.2.1.88). Catalysed by RHH-type transcriptional regulator, proline utilization regulon repressor / proline dehydrogenase / delta 1-pyrroline-5-carboxylate dehydrogenase: putA.
  Peptide => L-Proline. Peptide + H2O <=> L-Proline + Peptide (R00135, EC 3.4.11.5). Catalysed by proline iminopeptidase: pip (RPE78_07100).
  Carboxynorspermidine => Norspermidine. Carboxynorspermidine <=> Norspermidine + CO2 (R09082, EC 4.1.1.96). Catalysed by carboxynorspermidine decarboxylase: nspC.

Modules complete in this genome:
  Polyamine biosynthesis, arginine => ornithine => putrescine (M00134)
  Proline biosynthesis, glutamate => proline (M00015)
  Proline degradation, proline => glutamate (M00970)
